Type IV secretion system in Nordella HKS 07

Genome GCF_011046735.1 (Alphaproteobacteria); 1 of 18 orthologous groups present.

- TraF, Type IV secretion/DNA transfer system protease TraF (COG4959): G5V57_RS27780 (WP_165174291.1, 271 aa)
Not found in this genome: VirB1 (COG6031), VirB2 (COG3838), VirB3 (COG3702), VirB4 (COG3451), VirB5 (COG6032), VirB6 (COG3704), VirB7 (COG6033), VirB8 (COG3736), VirB9 (COG3504), VirB10 (COG2948), VirB11 (COG0630), VirD2 (COG3843), VirD4 (COG3505), VirJ (COG3946), TrbD (COG5268), TrbF (COG3701), TrbL (COG3846)
